Organism: Actinidia chinensis
Source: MapMan bin assignment (PLAZA 5.0)

Genes assigned to this bin (2):
- Actinidia38234
- Actinidia03012

MapMan bin: RNA biosynthesis > RNA polymerase II-dependent transcription > transcription elongation > ELONGATOR transcription elongation complex > component ELP6
Identifier: 15.3.5.2.6
Parent bin: RNA biosynthesis > RNA polymerase II-dependent transcription > transcription elongation > ELONGATOR transcription elongation complex
